Organism: Diceros bicornis minor. Proteins placed by automatic annotation (unreviewed entries).

Sub-pathway: dimethylallyl diphosphate from isopentenyl diphosphate
Step 1 of 1: isopentenyl-diphosphate Delta-isomerase (EC 5.3.3.2). Genes: HPG69_014165 (A0A7J7FJ52)
  isopentenyl diphosphate = dimethylallyl diphosphate [RHEA:23284]

Pathway: dimethylallyl diphosphate biosynthesis (isoprenoid biosynthesis) in Diceros bicornis minor.
